Cyanoamino acid metabolism - Sporosarcina trichiuri
KEGG pathway strb00460
Organism: Sporosarcina trichiuri (Prokaryotes > Bacteria > Bacilli > Sporosarcina)
Genes are placed on KEGG's reference pathway by orthology. The organism may not use every step.
Only part of this genome's gene assignments is listed here.
Class: Metabolism > Metabolism of other amino acids

## Reactions
* Glycine <=> L-Serine. 5,10-Methylenetetrahydrofolate + Glycine + H2O <=> Tetrahydrofolate + L-Serine (R00945, EC 2.1.2.1). Catalysed by glycine hydroxymethyltransferase: glyA (QWT68_10505).
